Organism: Pseudomonas saudiphocaensis. Proteins placed by automatic annotation (unreviewed entries).

Member: tRNA (guanine(46)-N(7))-methyltransferase (EC 2.1.1.33). Genes: trmB (BN1079_02093, A0A078LQJ3)
  guanosine(46) in tRNA + S-adenosyl-L-methionine = N(7)-methylguanosine(46) in tRNA + S-adenosyl-L-homocysteine [RHEA:42708]

Pathway: N(7)-methylguanine-tRNA biosynthesis (trna modification) in Pseudomonas saudiphocaensis.
